Gut microbiome atlas model msp_0302: Pentose and glucuronate interconversions
Organism: unclassified Clostridiales 2 (metagenomic species pangenome msp_0302)
8 reactions.
The model file names no subsystems; reactions are grouped by the subsystem or pathway that their identifiers have in BiGG, VMH, KEGG or MetaCyc, so a group may be only a fragment of its pathway.

1. UDPglucose:NAD+ oxidoreductase, EC 1.1.1.22
   H2O + 2 NAD + UDP-glucose => 2 NADH + 3 H+ + UDPglucuronate  (cytosol)

2. ATP:D-xylulose 5-phosphotransferase, EC 2.7.1.17
   ATP + D-Lyxulose => ADP + D-Xylulose5-phosphate  (cytosol)

3. L-Xylulose 1-phosphate lactaldehyde-lyase, EC 4.1.2.19
   L-Xylulose 1-phosphate => Glycerone-phosphate + Glycolaldehyde  (cytosol)

4. 5-Dehydro-4-deoxy-D-glucuronate ketol-isomerase, EC 5.3.1.17
   5-Dehydro-4-deoxy-D-glucuronate <=> 2,5-Diketo-3-deoxy-D-gluconate  (cytosol)

5. 2-Dehydro-3-deoxy-D-gluconate:NAD+ 5-oxidoreductase, EC 1.1.1.125, 1.1.1.127
   NADH + H+ + 2,5-Diketo-3-deoxy-D-gluconate => NAD + 2-keto-3-deoxygluconate  (cytosol)

6. D-mannonate hydro-lyase, EC 4.2.1.8
   D-Mannonate => H2O + 2-keto-3-deoxygluconate  (cytosol)

7. rxn05122, EC 3.2.1.67
   H2O + Digalacturonate => 2 D-Galacturonate  (cytosol)

8. beta-D-Glucuronoside glucuronosohydrolase, EC 3.2.1.31
   H2O + Glucuronide => Alcohol + Glucuronate  (cytosol)